# GRMZM2G179677 targets

Organism: Zea mays
Source: PlantRegMap
Method: promoter scan with the factor's binding motif, no further support

Genes with the motif in their promoter (1571):
AC155610.2_FG009 AC177844.2_FG003 AC177905.2_FG001 AC185217.3_FG007 AC185252.4_FG002 AC185261.4_FG002 AC185628.3_FG010 AC186189.3_FG004 AC186337.3_FG003 AC187086.3_FG004 AC187903.3_FG004 AC188756.2_FG004 AC190507.1_FG007 AC190570.3_FG003 AC190630.2_FG001 AC190685.3_FG005 AC190915.3_FG007 AC191040.2_FG002 AC193318.3_FG006 AC193379.3_FG001 AC193756.3_FG001 AC193767.3_FG003 AC194016.3_FG001 AC194666.2_FG010 AC195058.3_FG003
AC195389.3_FG001 AC195825.3_FG001 AC196009.2_FG008 AC196212.3_FG001 AC197054.3_FG002 AC197118.3_FG005 AC197246.3_FG003 AC198081.2_FG001 AC198414.2_FG001 AC198605.3_FG005 AC198721.3_FG002 AC199325.3_FG005 AC199481.3_FG001 AC199961.4_FG001 AC200112.4_FG007 AC201769.3_FG002 AC202015.3_FG004 AC202107.3_FG001 AC203101.3_FG002 AC203183.3_FG001 AC203220.3_FG006 AC203571.3_FG001 AC203956.3_FG004 AC204311.4_FG004 AC204359.3_FG004
AC204515.4_FG006 AC205104.3_FG003 AC205122.4_FG010 AC205592.3_FG001 AC206184.4_FG002 AC206647.3_FG003 AC206698.2_FG002 AC206768.3_FG005 AC207309.3_FG010 AC207328.3_FG003 AC208338.3_FG010 AC208458.3_FG011 AC209206.3_FG011 AC209647.2_FG001 AC209647.2_FG002 AC209962.3_FG004 AC210013.4_FG012 AC210168.4_FG003 AC210280.4_FG002 AC210616.4_FG005 AC212449.4_FG001 AC212449.4_FG003 AC212449.4_FG007 AC212570.3_FG006 AC213651.3_FG005
AC213654.3_FG004 AC214147.3_FG002 AC214168.3_FG001 AC214483.3_FG002 AC214753.2_FG002 AC214765.3_FG001 AC215690.3_FG002 AC216724.3_FG003 AC216886.3_FG003 AC217050.4_FG004 AC217264.3_FG005 AC217271.3_FG002 AC217358.3_FG007 AC218940.2_FG004 AC220972.3_FG002 AC230017.2_FG008 AC230020.1_FG002 AC231409.1_FG001 AC232238.2_FG008 AC233855.1_FG003 AC233887.1_FG006 AC233901.1_FG010 AC234528.1_FG006 AC235548.1_FG002 AMADH1A
aos4 DAO GRMZM2G000126 GRMZM2G000199 GRMZM2G000245 GRMZM2G000411 GRMZM2G000435 GRMZM2G000451 GRMZM2G000937 GRMZM2G001048 GRMZM2G001724 GRMZM2G002135 GRMZM2G002147 GRMZM2G002606 GRMZM2G002646 GRMZM2G003411 GRMZM2G003607 GRMZM2G003724 GRMZM2G003762 GRMZM2G003769 GRMZM2G004036 GRMZM2G004092 GRMZM2G004131 GRMZM2G004445 GRMZM2G004619
GRMZM2G004752 GRMZM2G005016 GRMZM2G005061 GRMZM2G005229 GRMZM2G005435 GRMZM2G005452 GRMZM2G005646 GRMZM2G005749 GRMZM2G005798 GRMZM2G006069 GRMZM2G006252 GRMZM2G006404 GRMZM2G006672 GRMZM2G006716 GRMZM2G006753 GRMZM2G007012 GRMZM2G007160 GRMZM2G007248 GRMZM2G007399 GRMZM2G007466 GRMZM2G007685 GRMZM2G007698 GRMZM2G007899 GRMZM2G007928 GRMZM2G008122
GRMZM2G008290 GRMZM2G008403 GRMZM2G008714 GRMZM2G008819 GRMZM2G009019 GRMZM2G009326 GRMZM2G009359 GRMZM2G010251 GRMZM2G010348 GRMZM2G010439 GRMZM2G010765 GRMZM2G011068 GRMZM2G011115 GRMZM2G011980 GRMZM2G012140 GRMZM2G012340 GRMZM2G012416 GRMZM2G012530 GRMZM2G012566 GRMZM2G012628 GRMZM2G012761 GRMZM2G012999 GRMZM2G013100 GRMZM2G013196 GRMZM2G013430
GRMZM2G013524 GRMZM2G013750 GRMZM2G013936 GRMZM2G013987 GRMZM2G014723 GRMZM2G014945 GRMZM2G014975 GRMZM2G014981 GRMZM2G015040 GRMZM2G015285 GRMZM2G015384 GRMZM2G015432 GRMZM2G015441 GRMZM2G015610 GRMZM2G016150 GRMZM2G016362 GRMZM2G016393 GRMZM2G016583 GRMZM2G016819 GRMZM2G017268 GRMZM2G017421 GRMZM2G017520 GRMZM2G017578 GRMZM2G017941 GRMZM2G018217
GRMZM2G018280 GRMZM2G018375 GRMZM2G018417 GRMZM2G018523 GRMZM2G018595 GRMZM2G018706 GRMZM2G018946 GRMZM2G019119 GRMZM2G019144 GRMZM2G019446 GRMZM2G019626 GRMZM2G019898 GRMZM2G020034 GRMZM2G020915 GRMZM2G020996 GRMZM2G021339 GRMZM2G021610 GRMZM2G021704 GRMZM2G021998 GRMZM2G022054 GRMZM2G022651 GRMZM2G022662 GRMZM2G022730 GRMZM2G022984 GRMZM2G023291
GRMZM2G023591 GRMZM2G023625 GRMZM2G023715 GRMZM2G023884 GRMZM2G023982 GRMZM2G024054 GRMZM2G024221 GRMZM2G024315 GRMZM2G024607 GRMZM2G025322 GRMZM2G025458 GRMZM2G025720 GRMZM2G025924 GRMZM2G026050 GRMZM2G026560 GRMZM2G026568 GRMZM2G026724 GRMZM2G026742 GRMZM2G026793 GRMZM2G026900 GRMZM2G027075 GRMZM2G027851 GRMZM2G027867 GRMZM2G028902 GRMZM2G028969
GRMZM2G029029 GRMZM2G029065 GRMZM2G029087 GRMZM2G029400 GRMZM2G029583 GRMZM2G029785 GRMZM2G030165 GRMZM2G030240 GRMZM2G030511 GRMZM2G030790 GRMZM2G030794 GRMZM2G030850 GRMZM2G030897 GRMZM2G031210 GRMZM2G031239 GRMZM2G031420 GRMZM2G031938 GRMZM2G032070 GRMZM2G032140 GRMZM2G032505 GRMZM2G033017 GRMZM2G033175 GRMZM2G033523 GRMZM2G033634 GRMZM2G033685
GRMZM2G033694 GRMZM2G033787 GRMZM2G034183 GRMZM2G034197 GRMZM2G034283 GRMZM2G034385 GRMZM2G034647 GRMZM2G034684 GRMZM2G035282 GRMZM2G035461 GRMZM2G035599 GRMZM2G035685 GRMZM2G035839 GRMZM2G036007 GRMZM2G036411 GRMZM2G036464 GRMZM2G036567 GRMZM2G036991 GRMZM2G037001 GRMZM2G037113 GRMZM2G037574 GRMZM2G037650 GRMZM2G037655 GRMZM2G038051 GRMZM2G038075
GRMZM2G038165 GRMZM2G038338 GRMZM2G038401 GRMZM2G038598 GRMZM2G038667 GRMZM2G038691 GRMZM2G038839 GRMZM2G038916 GRMZM2G039016 GRMZM2G039622 GRMZM2G039988 GRMZM2G040164 GRMZM2G040954 GRMZM2G040975 GRMZM2G041308 GRMZM2G041381 GRMZM2G041631 GRMZM2G041701 GRMZM2G041714 GRMZM2G041996 GRMZM2G042107 GRMZM2G042479 GRMZM2G042516 GRMZM2G042723 GRMZM2G043115
GRMZM2G043162 GRMZM2G043291 GRMZM2G043310 GRMZM2G043501 GRMZM2G043503 GRMZM2G043802 GRMZM2G044077 GRMZM2G044132 GRMZM2G044322 GRMZM2G044493 GRMZM2G044744 GRMZM2G044788 GRMZM2G045067 GRMZM2G045128 GRMZM2G045192 GRMZM2G045580 GRMZM2G045688 GRMZM2G045834 GRMZM2G046244 GRMZM2G046284 GRMZM2G046317 GRMZM2G046841 GRMZM2G047255 GRMZM2G047590 GRMZM2G047800
GRMZM2G047851 GRMZM2G047968 GRMZM2G047995 GRMZM2G048085 GRMZM2G048276 GRMZM2G048762 GRMZM2G048791 GRMZM2G048910 GRMZM2G049159 GRMZM2G049322 GRMZM2G049346 GRMZM2G049382 GRMZM2G049661 GRMZM2G049726 GRMZM2G049915 GRMZM2G049930 GRMZM2G050467 GRMZM2G050536 GRMZM2G050649 GRMZM2G050765 GRMZM2G050825 GRMZM2G051114 GRMZM2G051417 GRMZM2G051689 GRMZM2G051752
GRMZM2G052328 GRMZM2G052499 GRMZM2G052509 GRMZM2G052616 GRMZM2G052619 GRMZM2G053177 GRMZM2G053196 GRMZM2G053766 GRMZM2G053790 GRMZM2G053914 GRMZM2G054938 GRMZM2G055018 GRMZM2G055059 GRMZM2G055101 GRMZM2G055263 GRMZM2G055309 GRMZM2G055331 GRMZM2G055652 GRMZM2G055717 GRMZM2G055752 GRMZM2G055785 GRMZM2G055802 GRMZM2G056019 GRMZM2G056285 GRMZM2G056303
GRMZM2G056495 GRMZM2G056500 GRMZM2G056598 GRMZM2G056612 GRMZM2G056702 GRMZM2G056766 GRMZM2G056975 GRMZM2G057027 GRMZM2G057265 GRMZM2G057674 GRMZM2G057698 GRMZM2G057823 GRMZM2G058075 GRMZM2G058162 GRMZM2G058173 GRMZM2G058279 GRMZM2G058441 GRMZM2G058450 GRMZM2G058498 GRMZM2G058591 GRMZM2G058595 GRMZM2G059012 GRMZM2G059052 GRMZM2G059132 GRMZM2G059353
GRMZM2G059497 GRMZM2G059580 GRMZM2G059671 GRMZM2G060011 GRMZM2G060116 GRMZM2G060185 GRMZM2G060265 GRMZM2G060400 GRMZM2G060511 GRMZM2G060516 GRMZM2G061018 GRMZM2G061105 GRMZM2G061758 GRMZM2G061906 GRMZM2G062129 GRMZM2G062197 GRMZM2G062260 GRMZM2G062348 GRMZM2G062555 GRMZM2G062613 GRMZM2G062761 GRMZM2G062885 GRMZM2G063798 GRMZM2G063909 GRMZM2G064005
GRMZM2G064050 GRMZM2G064162 GRMZM2G064268 GRMZM2G064370 GRMZM2G064473 GRMZM2G064584 GRMZM2G064708 GRMZM2G065044 GRMZM2G065144 GRMZM2G065355 GRMZM2G065532 GRMZM2G065919 GRMZM2G066029 GRMZM2G066067 GRMZM2G066256 GRMZM2G066426 GRMZM2G066801 GRMZM2G066867 GRMZM2G066923 GRMZM2G067096 GRMZM2G067530 GRMZM2G067575 GRMZM2G067601 GRMZM2G068112 GRMZM2G068176
GRMZM2G068328 GRMZM2G068436 GRMZM2G068506 GRMZM2G069201 GRMZM2G069335 GRMZM2G069370 GRMZM2G069758 GRMZM2G070304 GRMZM2G070392 GRMZM2G070521 GRMZM2G070693 GRMZM2G070765 GRMZM2G070831 GRMZM2G070943 GRMZM2G071015 GRMZM2G071162 GRMZM2G071582 GRMZM2G071589 GRMZM2G071628 GRMZM2G072054 GRMZM2G072205 GRMZM2G072518 GRMZM2G072526 GRMZM2G072865 GRMZM2G073942
GRMZM2G074015 GRMZM2G074083 GRMZM2G074377 GRMZM2G074540 GRMZM2G074549 GRMZM2G074664 GRMZM2G074769 GRMZM2G074792 GRMZM2G075077 GRMZM2G075124 GRMZM2G075153 GRMZM2G075257 GRMZM2G075283 GRMZM2G075492 GRMZM2G075637 GRMZM2G075712 GRMZM2G075958 GRMZM2G076006 GRMZM2G076276 GRMZM2G076307 GRMZM2G076474 GRMZM2G076529 GRMZM2G076593 GRMZM2G076705 GRMZM2G076896
GRMZM2G076989 GRMZM2G077015 GRMZM2G077202 GRMZM2G077361 GRMZM2G077588 GRMZM2G077828 GRMZM2G077858 GRMZM2G077897 GRMZM2G077960 GRMZM2G078025 GRMZM2G078088 GRMZM2G078129 GRMZM2G078360 GRMZM2G078548 GRMZM2G078757 GRMZM2G078799 GRMZM2G078826 GRMZM2G078832 GRMZM2G078995 GRMZM2G079082 GRMZM2G079123 GRMZM2G079321 GRMZM2G079389 GRMZM2G079613 GRMZM2G079944
GRMZM2G080054 GRMZM2G080270 GRMZM2G080314 GRMZM2G080320 GRMZM2G080442 GRMZM2G080650 GRMZM2G081155 GRMZM2G081504 GRMZM2G081745 GRMZM2G081928 GRMZM2G082037 GRMZM2G082184 GRMZM2G082203 GRMZM2G082205 GRMZM2G082573 GRMZM2G082581 GRMZM2G082894 GRMZM2G082972 GRMZM2G083012 GRMZM2G083058 GRMZM2G083518 GRMZM2G083555 GRMZM2G083732 GRMZM2G083797 GRMZM2G084684
GRMZM2G084783 GRMZM2G084791 GRMZM2G085924 GRMZM2G085960 GRMZM2G086032 GRMZM2G086403 GRMZM2G086773 GRMZM2G087068 GRMZM2G087137 GRMZM2G087165 GRMZM2G087197 GRMZM2G087207 GRMZM2G087267 GRMZM2G087323 GRMZM2G088212 GRMZM2G088261 GRMZM2G088305 GRMZM2G088880 GRMZM2G089017 GRMZM2G089029 GRMZM2G089241 GRMZM2G089266 GRMZM2G089425 GRMZM2G089567 GRMZM2G089596
GRMZM2G090043 GRMZM2G090245 GRMZM2G090493 GRMZM2G090652 GRMZM2G090728 GRMZM2G091233 GRMZM2G091245 GRMZM2G091635 GRMZM2G091916 GRMZM2G092021 GRMZM2G092125 GRMZM2G092167 GRMZM2G092256 GRMZM2G092284 GRMZM2G092741 GRMZM2G092747 GRMZM2G093038 GRMZM2G093050 GRMZM2G093090 GRMZM2G093111 GRMZM2G093239 GRMZM2G093278 GRMZM2G093595 GRMZM2G093603 GRMZM2G093849
GRMZM2G093855 GRMZM2G094500 GRMZM2G094586 GRMZM2G094655 GRMZM2G094664 GRMZM2G094742 GRMZM2G094792 GRMZM2G094988 GRMZM2G095025 GRMZM2G095164 GRMZM2G095239 GRMZM2G095670 GRMZM2G096029 GRMZM2G096252 GRMZM2G096271 GRMZM2G096395 GRMZM2G096422 GRMZM2G096546 GRMZM2G096577 GRMZM2G096655 GRMZM2G096764 GRMZM2G097032 GRMZM2G097050 GRMZM2G097524 GRMZM2G097934
GRMZM2G098174 GRMZM2G098370 GRMZM2G098797 GRMZM2G098867 GRMZM2G099005 GRMZM2G099036 GRMZM2G099052 GRMZM2G099376 GRMZM2G099891 GRMZM2G099944 GRMZM2G100058 GRMZM2G100286 GRMZM2G100448 GRMZM2G100714 GRMZM2G100858 GRMZM2G101042 GRMZM2G101390 GRMZM2G101527 GRMZM2G101867 GRMZM2G102163 GRMZM2G102255 GRMZM2G102450 GRMZM2G102622 GRMZM2G102662 GRMZM2G102737
GRMZM2G102858 GRMZM2G103182 GRMZM2G103672 GRMZM2G104032 GRMZM2G104141 GRMZM2G104254 GRMZM2G104400 GRMZM2G104464 GRMZM2G104551 GRMZM2G104620 GRMZM2G104639 GRMZM2G104945 GRMZM2G105283 GRMZM2G105364 GRMZM2G105438 GRMZM2G105608 GRMZM2G105712 GRMZM2G106039 GRMZM2G107026 GRMZM2G107162 GRMZM2G107163 GRMZM2G107437 GRMZM2G107457 GRMZM2G107639 GRMZM2G108125
GRMZM2G108251 GRMZM2G108384 GRMZM2G108396 GRMZM2G108597 GRMZM2G108677 GRMZM2G108737 GRMZM2G109032 GRMZM2G109070 GRMZM2G109262 GRMZM2G109399 GRMZM2G109582 GRMZM2G109967 GRMZM2G110166 GRMZM2G110185 GRMZM2G110381 GRMZM2G110388 GRMZM2G110398 GRMZM2G110881 GRMZM2G111045 GRMZM2G111208 GRMZM2G111504 GRMZM2G111679 GRMZM2G111898 GRMZM2G112176 GRMZM2G112336
GRMZM2G113235 GRMZM2G113378 GRMZM2G113596 GRMZM2G113682 GRMZM2G113742 GRMZM2G114332 GRMZM2G114337 GRMZM2G114380 GRMZM2G114619 GRMZM2G114660 GRMZM2G115049 GRMZM2G115388 GRMZM2G115453 GRMZM2G115480 GRMZM2G115574 GRMZM2G115766 GRMZM2G115805 GRMZM2G115870 GRMZM2G115939 GRMZM2G116083 GRMZM2G116137 GRMZM2G116238 GRMZM2G116427 GRMZM2G117281 GRMZM2G118109
GRMZM2G118172 GRMZM2G118265 GRMZM2G118378 GRMZM2G118770 GRMZM2G118917 GRMZM2G119071 GRMZM2G119485 GRMZM2G119783 GRMZM2G119823 GRMZM2G119906 GRMZM2G120062 GRMZM2G120495 GRMZM2G120857 GRMZM2G120918 GRMZM2G121063 GRMZM2G121495 GRMZM2G122003 GRMZM2G122018 GRMZM2G122324 GRMZM2G122335 GRMZM2G122344 GRMZM2G122543 GRMZM2G122590 GRMZM2G123355 GRMZM2G123446
GRMZM2G123585 GRMZM2G123614 GRMZM2G123624 GRMZM2G123776 GRMZM2G124335 GRMZM2G124745 GRMZM2G124911 GRMZM2G125012 GRMZM2G125092 GRMZM2G125148 GRMZM2G125201 GRMZM2G125482 GRMZM2G125552 GRMZM2G125617 GRMZM2G125823 GRMZM2G125893 GRMZM2G126128 GRMZM2G126292 GRMZM2G126853 GRMZM2G126988 GRMZM2G127067 GRMZM2G127429 GRMZM2G127683 GRMZM2G127810 GRMZM2G128012
GRMZM2G128215 GRMZM2G128682 GRMZM2G128740 GRMZM2G128928 GRMZM2G129018 GRMZM2G129157 GRMZM2G129872 GRMZM2G129929 GRMZM2G130224 GRMZM2G130239 GRMZM2G130356 GRMZM2G130580 GRMZM2G130800 GRMZM2G131087 GRMZM2G131165 GRMZM2G131389 GRMZM2G131793 GRMZM2G131815 GRMZM2G131969 GRMZM2G132116 GRMZM2G132223 GRMZM2G132403 GRMZM2G132704 GRMZM2G133070 GRMZM2G133275
GRMZM2G134054 GRMZM2G134062 GRMZM2G134205 GRMZM2G134248 GRMZM2G134398 GRMZM2G134613 GRMZM2G134857 GRMZM2G134886 GRMZM2G135182 GRMZM2G135599 GRMZM2G135664 GRMZM2G135808 GRMZM2G135834 GRMZM2G136544 GRMZM2G136859 GRMZM2G136872 GRMZM2G136910 GRMZM2G137312 GRMZM2G137518 GRMZM2G137569 GRMZM2G137861 GRMZM2G137891 GRMZM2G138178 GRMZM2G138349 GRMZM2G138475
GRMZM2G139175 GRMZM2G139786 GRMZM2G139858 GRMZM2G139952 GRMZM2G139973 GRMZM2G140524 GRMZM2G140758 GRMZM2G140805 GRMZM2G140867 GRMZM2G140908 GRMZM2G141399 GRMZM2G141642 GRMZM2G141873 GRMZM2G142019 GRMZM2G142030 GRMZM2G142111 GRMZM2G142179 GRMZM2G142342 GRMZM2G142352 GRMZM2G142383 GRMZM2G142664 GRMZM2G142672 GRMZM2G142734 GRMZM2G142768 GRMZM2G142836
GRMZM2G142927 GRMZM2G143102 GRMZM2G143142 GRMZM2G143160 GRMZM2G144109 GRMZM2G144254 GRMZM2G144451 GRMZM2G144594 GRMZM2G144610 GRMZM2G144890 GRMZM2G144960 GRMZM2G145024 GRMZM2G145554 GRMZM2G145753 GRMZM2G145840 GRMZM2G146018 GRMZM2G146292 GRMZM2G146298 GRMZM2G146573 GRMZM2G146599 GRMZM2G146694 GRMZM2G146885 GRMZM2G147346 GRMZM2G147491 GRMZM2G147544
GRMZM2G147603 GRMZM2G147619 GRMZM2G147623 GRMZM2G147804 GRMZM2G147814 GRMZM2G147910 GRMZM2G147961 GRMZM2G148057 GRMZM2G148441 GRMZM2G148709 GRMZM2G148930 GRMZM2G149028 GRMZM2G149105 GRMZM2G149138 GRMZM2G149372 GRMZM2G149406 GRMZM2G149587 GRMZM2G149930 GRMZM2G149943 GRMZM2G150058 GRMZM2G150169 GRMZM2G150208 GRMZM2G150212 GRMZM2G150319 GRMZM2G150406
GRMZM2G150838 GRMZM2G150928 GRMZM2G150952 GRMZM2G150962 GRMZM2G151050 GRMZM2G151434 GRMZM2G151529 GRMZM2G151549 GRMZM2G151582 GRMZM2G151653 GRMZM2G151671 GRMZM2G151863 GRMZM2G151909 GRMZM2G152543 GRMZM2G152688 GRMZM2G152857 GRMZM2G152908 GRMZM2G153450 GRMZM2G153666 GRMZM2G153706 GRMZM2G153877 GRMZM2G154014 GRMZM2G154151 GRMZM2G154267 GRMZM2G154316
GRMZM2G154422 GRMZM2G155375 GRMZM2G155387 GRMZM2G155437 GRMZM2G155543 GRMZM2G155626 GRMZM2G155733 GRMZM2G155776 GRMZM2G156099 GRMZM2G156238 GRMZM2G156255 GRMZM2G156283 GRMZM2G156320 GRMZM2G156377 GRMZM2G156398 GRMZM2G156543 GRMZM2G156765 GRMZM2G157166 GRMZM2G157306 GRMZM2G157443 GRMZM2G157803 GRMZM2G158479 GRMZM2G158555 GRMZM2G159047 GRMZM2G159427
GRMZM2G159472 GRMZM2G159581 GRMZM2G159587 GRMZM2G159752 GRMZM2G159811 GRMZM2G160273 GRMZM2G160391 GRMZM2G160752 GRMZM2G160983 GRMZM2G161244 GRMZM2G161255 GRMZM2G161380 GRMZM2G161553 GRMZM2G161905 GRMZM2G162246 GRMZM2G162445 GRMZM2G162447 GRMZM2G162758 GRMZM2G163740 GRMZM2G163749 GRMZM2G163996 GRMZM2G164359 GRMZM2G164563 GRMZM2G164797 GRMZM2G164909
GRMZM2G164916 GRMZM2G164967 GRMZM2G165192 GRMZM2G165341 GRMZM2G165613 GRMZM2G165894 GRMZM2G166062 GRMZM2G166212 GRMZM2G166692 GRMZM2G166873 GRMZM2G166944 GRMZM2G167560 GRMZM2G167741 GRMZM2G167863 GRMZM2G168123 GRMZM2G168163 GRMZM2G168261 GRMZM2G168431 GRMZM2G168721 GRMZM2G168807 GRMZM2G169044 GRMZM2G169562 GRMZM2G169884 GRMZM2G169931 GRMZM2G170047
GRMZM2G170351 GRMZM2G171163 GRMZM2G171426 GRMZM2G171440 GRMZM2G171478 GRMZM2G171518 GRMZM2G171600 GRMZM2G171994 GRMZM2G172001 GRMZM2G172152 GRMZM2G172487 GRMZM2G173084 GRMZM2G173317 GRMZM2G173387 GRMZM2G173747 GRMZM2G173962 GRMZM2G174136 GRMZM2G174284 GRMZM2G174343 GRMZM2G174570 GRMZM2G174675 GRMZM2G174696 GRMZM2G174738 GRMZM2G175250 GRMZM2G175396
GRMZM2G175480 GRMZM2G176282 GRMZM2G176347 GRMZM2G176403 GRMZM2G176519 GRMZM2G176737 GRMZM2G176962 GRMZM2G177104 GRMZM2G177386 GRMZM2G177792 GRMZM2G177984 GRMZM2G178236 GRMZM2G178681 GRMZM2G178753 GRMZM2G178852 GRMZM2G178906 GRMZM2G179133 GRMZM2G179349 GRMZM2G179551 GRMZM2G179728 GRMZM2G179792 GRMZM2G180054 GRMZM2G180211 GRMZM2G180430 GRMZM2G181236
GRMZM2G181291 GRMZM2G181293 GRMZM2G181542 GRMZM2G301246 GRMZM2G301512 GRMZM2G302045 GRMZM2G302245 GRMZM2G303319 GRMZM2G303419 GRMZM2G303993 GRMZM2G304121 GRMZM2G304372 GRMZM2G305406 GRMZM2G305809 GRMZM2G306024 GRMZM2G307173 GRMZM2G308707 GRMZM2G308999 GRMZM2G309063 GRMZM2G309188 GRMZM2G309655 GRMZM2G309747 GRMZM2G310283 GRMZM2G310362 GRMZM2G311656
GRMZM2G312226 GRMZM2G312419 GRMZM2G313320 GRMZM2G313649 GRMZM2G315072 GRMZM2G315401 GRMZM2G317160 GRMZM2G317731 GRMZM2G319022 GRMZM2G319056 GRMZM2G319634 GRMZM2G320399 GRMZM2G320506 GRMZM2G320703 GRMZM2G321940 GRMZM2G322506 GRMZM2G323499 GRMZM2G323893 GRMZM2G324083 GRMZM2G324157 GRMZM2G324466 GRMZM2G325014 GRMZM2G325683 GRMZM2G325693 GRMZM2G325887
GRMZM2G326272 GRMZM2G327635 GRMZM2G327692 GRMZM2G328171 GRMZM2G328224 GRMZM2G329791 GRMZM2G331253 GRMZM2G331638 GRMZM2G331833 GRMZM2G332452 GRMZM2G333045 GRMZM2G334857 GRMZM2G335438 GRMZM2G335601 GRMZM2G337701 GRMZM2G338131 GRMZM2G338884 GRMZM2G340286 GRMZM2G340807 GRMZM2G341902 GRMZM2G341918 GRMZM2G342515 GRMZM2G343317 GRMZM2G343563 GRMZM2G343917
GRMZM2G344300 GRMZM2G344376 GRMZM2G344634 GRMZM2G345270 GRMZM2G345493 GRMZM2G346865 GRMZM2G347605 GRMZM2G348664 GRMZM2G349062 GRMZM2G349206 GRMZM2G349709 GRMZM2G350662 GRMZM2G351417 GRMZM2G351786 GRMZM2G352601 GRMZM2G353213 GRMZM2G353266 GRMZM2G353485 GRMZM2G353734 GRMZM2G354190 GRMZM2G356162 GRMZM2G356404 GRMZM2G357919 GRMZM2G358467 GRMZM2G358830
GRMZM2G359217 GRMZM2G359879 GRMZM2G360589 GRMZM2G361066 GRMZM2G361268 GRMZM2G361475 GRMZM2G361625 GRMZM2G361688 GRMZM2G362778 GRMZM2G362803 GRMZM2G363801 GRMZM2G365282 GRMZM2G365961 GRMZM2G367483 GRMZM2G368486 GRMZM2G368574 GRMZM2G369047 GRMZM2G369607 GRMZM2G370405 GRMZM2G371210 GRMZM2G371345 GRMZM2G371486 GRMZM2G371784 GRMZM2G372877 GRMZM2G373292
GRMZM2G374779 GRMZM2G375159 GRMZM2G375707 GRMZM2G376103 GRMZM2G376668 GRMZM2G377143 GRMZM2G377303 GRMZM2G377686 GRMZM2G378805 GRMZM2G378826 GRMZM2G379656 GRMZM2G380284 GRMZM2G380319 GRMZM2G380656 GRMZM2G381267 GRMZM2G381748 GRMZM2G382106 GRMZM2G383168 GRMZM2G383234 GRMZM2G386525 GRMZM2G387471 GRMZM2G387569 GRMZM2G389789 GRMZM2G389944 GRMZM2G390345
GRMZM2G390358 GRMZM2G391312 GRMZM2G393082 GRMZM2G394212 GRMZM2G395247 GRMZM2G395721 GRMZM2G396202 GRMZM2G396418 GRMZM2G397557 GRMZM2G399098 GRMZM2G399212 GRMZM2G399584 GRMZM2G400175 GRMZM2G400578 GRMZM2G401436 GRMZM2G401831 GRMZM2G402538 GRMZM2G403590 GRMZM2G403652 GRMZM2G403664 GRMZM2G403797 GRMZM2G405203 GRMZM2G405567 GRMZM2G406269 GRMZM2G406588
GRMZM2G407146 GRMZM2G407273 GRMZM2G407361 GRMZM2G408963 GRMZM2G409086 GRMZM2G410318 GRMZM2G410515 GRMZM2G410831 GRMZM2G411956 GRMZM2G412085 GRMZM2G412207 GRMZM2G412426 GRMZM2G413055 GRMZM2G413275 GRMZM2G413635 GRMZM2G413774 GRMZM2G416509 GRMZM2G416541 GRMZM2G417255 GRMZM2G417835 GRMZM2G418604 GRMZM2G418985 GRMZM2G419452 GRMZM2G419969 GRMZM2G420865
GRMZM2G420899 GRMZM2G421415 GRMZM2G421493 GRMZM2G421541 GRMZM2G421899 GRMZM2G422171 GRMZM2G422960 GRMZM2G423169 GRMZM2G423337 GRMZM2G424147 GRMZM2G424446 GRMZM2G424857 GRMZM2G425910 GRMZM2G426067 GRMZM2G426158 GRMZM2G427672 GRMZM2G428035 GRMZM2G428184 GRMZM2G429213 GRMZM2G429714 GRMZM2G429899 GRMZM2G430463 GRMZM2G432060 GRMZM2G432697 GRMZM2G432900
GRMZM2G433959 GRMZM2G434098 GRMZM2G436804 GRMZM2G438386 GRMZM2G438524 GRMZM2G438840 GRMZM2G438967 GRMZM2G439457 GRMZM2G439654 GRMZM2G439784 GRMZM2G439819 GRMZM2G440820 GRMZM2G440855 GRMZM2G441687 GRMZM2G443881 GRMZM2G446515 GRMZM2G448692 GRMZM2G449083 GRMZM2G449197 GRMZM2G450217 GRMZM2G450496 GRMZM2G451604 GRMZM2G451856 GRMZM2G452189 GRMZM2G453379
GRMZM2G453684 GRMZM2G453963 GRMZM2G456023 GRMZM2G456186 GRMZM2G456487 GRMZM2G456568 GRMZM2G458164 GRMZM2G458607 GRMZM2G459824 GRMZM2G460360 GRMZM2G460988 GRMZM2G461230 GRMZM2G461983 GRMZM2G462140 GRMZM2G462719 GRMZM2G463133 GRMZM2G463167 GRMZM2G465617 GRMZM2G466229 GRMZM2G466498 GRMZM2G466731 GRMZM2G467370 GRMZM2G467717 GRMZM2G468593 GRMZM2G469099
GRMZM2G469477 GRMZM2G470651 GRMZM2G470863 GRMZM2G471108 GRMZM2G472643 GRMZM2G472671 GRMZM2G474407 GRMZM2G474929 GRMZM2G475594 GRMZM2G476555 GRMZM2G476636 GRMZM2G476652 GRMZM2G477019 GRMZM2G477287 GRMZM2G478430 GRMZM2G478501 GRMZM2G480850 GRMZM2G481231 GRMZM2G484087 GRMZM2G497829 GRMZM2G503308 GRMZM2G505187 GRMZM2G505197 GRMZM2G511859 GRMZM2G512386
GRMZM2G522468 GRMZM2G528319 GRMZM2G529768 GRMZM2G530263 GRMZM2G535911 GRMZM2G538064 GRMZM2G540538 GRMZM2G542497 GRMZM2G545315 GRMZM2G548519 GRMZM2G549512 GRMZM2G558353 GRMZM2G560440 GRMZM2G560444 GRMZM2G561114 GRMZM2G561273 GRMZM2G563190 GRMZM2G563728 GRMZM2G565441 GRMZM2G575445 GRMZM2G583640 GRMZM2G583686 GRMZM2G586702 GRMZM2G588728 GRMZM2G700034
GRMZM2G700471 GRMZM2G700556 GRMZM2G700713 GRMZM2G700828 GRMZM2G700914 GRMZM2G700945 GRMZM2G700973 GRMZM2G700988 GRMZM2G700990 GRMZM2G701193 GRMZM2G701286 GRMZM2G701342 GRMZM2G701459 GRMZM2G701609 GRMZM2G701801 GRMZM2G702103 GRMZM2G702391 GRMZM2G702564 GRMZM2G702971 GRMZM2G702974 GRMZM2G703158 GRMZM2G703580 GRMZM2G703625 GRMZM2G703661 GRMZM2G704270
GRMZM2G704488 GRMZM5G800723 GRMZM5G802354 GRMZM5G803275 GRMZM5G803318 GRMZM5G803935 GRMZM5G804328 GRMZM5G807639 GRMZM5G808366 GRMZM5G809370 GRMZM5G810191 GRMZM5G811285 GRMZM5G811674 GRMZM5G815338 GRMZM5G815606 GRMZM5G816609 GRMZM5G816791 GRMZM5G817255 GRMZM5G818106 GRMZM5G818791 GRMZM5G818812 GRMZM5G821866 GRMZM5G822100 GRMZM5G822237 GRMZM5G823004
GRMZM5G824439 GRMZM5G825609 GRMZM5G827121 GRMZM5G827207 GRMZM5G828229 GRMZM5G828630 GRMZM5G831135 GRMZM5G834205 GRMZM5G834286 GRMZM5G834303 GRMZM5G834566 GRMZM5G834734 GRMZM5G836378 GRMZM5G836746 GRMZM5G838196 GRMZM5G838853 GRMZM5G839512 GRMZM5G839924 GRMZM5G840610 GRMZM5G841743 GRMZM5G842410 GRMZM5G842645 GRMZM5G842886 GRMZM5G844094 GRMZM5G844274
GRMZM5G844562 GRMZM5G844703 GRMZM5G845175 GRMZM5G845984 GRMZM5G846235 GRMZM5G846339 GRMZM5G846506 GRMZM5G847216 GRMZM5G850036 GRMZM5G850355 GRMZM5G850657 GRMZM5G851403 GRMZM5G853479 GRMZM5G853712 GRMZM5G854292 GRMZM5G854499 GRMZM5G854625 GRMZM5G855396 GRMZM5G855743 GRMZM5G856777 GRMZM5G856814 GRMZM5G857087 GRMZM5G857620 GRMZM5G858232 GRMZM5G858969
GRMZM5G860078 GRMZM5G860398 GRMZM5G861603 GRMZM5G861900 GRMZM5G862131 GRMZM5G862537 GRMZM5G862956 GRMZM5G863784 GRMZM5G865222 GRMZM5G865367 GRMZM5G866099 GRMZM5G867888 GRMZM5G868101 GRMZM5G868730 GRMZM5G868875 GRMZM5G871000 GRMZM5G871013 GRMZM5G871345 GRMZM5G871347 GRMZM5G871463 GRMZM5G871592 GRMZM5G871621 GRMZM5G872279 GRMZM5G877773 GRMZM5G878257
GRMZM5G878371 GRMZM5G879825 GRMZM5G881498 GRMZM5G882427 GRMZM5G883025 GRMZM5G883149 GRMZM5G886835 GRMZM5G887068 GRMZM5G887396 GRMZM5G887750 GRMZM5G888414 GRMZM5G889240 GRMZM5G890190 GRMZM5G893764 GRMZM5G893913 GRMZM5G895313 GRMZM5G895420 GRMZM5G897980 GRMZM5G898305 GRMZM6G102478 GRMZM6G768049 GRMZM6G902674 gz50 lox7 MIR159b
MIR159g MIR159h MIR159i MIR159k MIR166h MIR395f MIR395g MIR827 Opaque11 pho1 ra1 sbp29 sbp3 TAC1 TENA2 z1C1_1 z1C1_11 z1C1_2 z1C1_4 z1C2 ZCN14

Family: C2H2
